Organism: Poecile atricapillus. Proteins placed by automatic annotation (unreviewed entries).

Sub-pathway: UDP-alpha-D-glucuronate from UDP-alpha-D-glucose
Step 1 of 1: UDP-glucose 6-dehydrogenase (EC 1.1.1.22). Genes: Ugdh (POEATR_R08093, A0A7K7Q8Y7)
  UDP-alpha-D-glucose + 2 NAD(+) + H2O = UDP-alpha-D-glucuronate + 2 NADH + 3 H(+) [RHEA:23596]

Pathway: UDP-alpha-D-glucuronate biosynthesis (nucleotide-sugar biosynthesis) in Poecile atricapillus.
